A KEGG organism pathway
Organism: Veillonella rodentium (Prokaryotes > Bacteria > other Bacillota > Veillonella)
Projected from a reference pathway through KEGG orthologs, so not all of it need apply to this organism.

## Reactions
* D-Glucose 1-phosphate => UDP-glucose. UTP + D-Glucose 1-phosphate <=> Diphosphate + UDP-glucose (R00289, EC 2.7.7.9). Catalysed by UTP--glucose-1-phosphate uridylyltransferase: gtaB (44547418_00669).
* D-Glucose 1-phosphate <=> D-Glucose 6-phosphate (R08639, EC 5.4.2.2). Catalysed by phosphoglucomutase: pgm (44547418_01646).
* D-Glucose 6-phosphate <=> D-Fructose 6-phosphate (R00771, EC 5.3.1.9). Catalysed by glucose-6-phosphate isomerase: pgi (44547418_00679).

Name of this pathway: Starch and sucrose metabolism - Veillonella rodentium
KEGG pathway vrm00500
Class: Metabolism > Carbohydrate metabolism
